A KEGG organism pathway
Organism: Occallatibacter bavaricus (Prokaryotes > Bacteria > Acidobacteriota > Occallatibacter)
Derived from the reference map by orthology, which does not show that the pathway is active here.
Only part of this genome's gene assignments is listed here.

[Reaction sequence 1 (genes listed for only part of it)]
Step 1: beta-D-Glucose 6-phosphate => D-Glucono-1,5-lactone 6-phosphate. Reaction R02736 or R10907.
Step 2: D-Glucono-1,5-lactone 6-phosphate => 6-Phospho-D-gluconate. Reaction R02035.
Step 3: 6-Phospho-D-gluconate => D-Ribulose 5-phosphate. 6-Phospho-D-gluconate + NADP+ <=> D-Ribulose 5-phosphate + CO2 + NADPH + H+ (R01528, EC 1.1.1.44). Catalysed by 6-phosphogluconate dehydrogenase: gnd (P8935_05550). Alternatively: 6-Phospho-D-gluconate + NAD+ <=> D-Ribulose 5-phosphate + CO2 + NADH + H+ (R10221, EC 1.1.1.343). Catalysed by 6-phosphogluconate dehydrogenase: gnd.

This pathway is Pentose phosphate pathway - Occallatibacter bavaricus.
KEGG pathway obv00030
Class: Metabolism > Carbohydrate metabolism
